Carbohydrate-active enzymes of one genome, by CAZy family (JGI protein ids).
Glycoside Hydrolases (GH) in 668 proteins; GlycosylTransferases (GT) in 200 proteins; Polysaccharide Lyases (PL) in 85 proteins; Carbohydrate Esterases (CE) in 214 proteins; Carbohydrate-Binding Modules (CBM) in 708 proteins

GH1
  906533
  740932
  906557
  911378
  906521
  346157
  783953
  906546
  911389
  899626
  789704
  911362
  906540
  911368
  845883
  906565
  788741
  617602
  898188
GH2+CBM13
  828683
  787778
  828684
  391143
GH3
  141458
  607562
  823043
  863485
  896648
  784869
  748755
  811489
  765449
  817339
  788625
  646793
  897836
  829742
  862450
  141455
  896678
  628603
  817587
  607556
  628150
  829741
  777930
  823042
  787774
  126914
  833476
  817650
  849605
  817647
  672019
  788622
  833120
  829739
  834386
  896667
  811480
  17897
  789231
  141468
  629905
  748753
  817649
  645022
  915232
  779448
  648792
  898305
  829743
  566068
  640679
  918366
  915184
  862449
  918364
GH3+GH6
  626900
  577746
GH5
  781227
  837341
  900404
  775095
  868519
  777322
  514179
  812192
  617694
  779943
  911192
  623425
  775657
  889427
  850322
  641525
  900407
  782176
  919563
  827311
  812191
  587374
  183922
  757648
  921596
  624486
  750783
  802112
  603852
  822400
  596788
  839844
  830849
  789055
  768736
  869137
  751364
  622325
  900393
  596035
  799960
  642560
  777321
  921747
  603504
  794550
  828373
  872105
  536101
  638019
  83420
  897373
  753338
  616282
  583668
  583142
GH5+CBM1
  23852
  812030
GH5+CBM10
  644498
  778515
GH5+CBM10+CBM10
  618105
GH5+CBM10+CBM10+CBM1
  618785
GH5+CBM10+CBM10+GH5+CBM10
  599515
GH5+CBM10+CBM10+GH5+CBM10+CBM10
  667740
  778516
GH5+CBM10+GH5+CBM10
  599519
GH5+GH5
  812635
GH5+GH5+GH5
  832852
GH5+GH5+GH5+GH5+GH5
  783190
GH6
  80782
  915510
  823815
  268491
  761229
  911103
  290894
  122621
  80741
  382240
  80795
  765816
  761215
  825204
  911142
  893964
  761231
  761240
  198324
  894539
  910898
  382246
  911095
  761241
  122622
  894558
  80789
  80722
  911316
  761235
  894507
  884701
  862398
  911128
  290892
  80704
  893953
  893966
  850062
  910903
  892175
  911078
  761242
  911087
  918548
  80693
  911147
  893955
  300833
  80740
  894549
  290889
  911121
  894516
  122638
  269745
  864473
  909407
  122615
  895436
  893957
  869774
  850061
  863458
  761226
  918531
  911110
  872041
  146718
  122637
  761236
  153450
  894526
  915488
GH6+GH6
  782714
GH8
  618402
  819496
GH9
  647801
  628171
  775265
  620164
  580314
  638649
  628876
  536597
  650283
  548734
  612951
  819609
  780001
GH9+CBM13+GH43
  599152
GH10
  393378
  794341
  637559
  811842
  906193
  815471
  812163
  901564
  912554
  329678
  762797
  901561
  593698
  841573
  908803
  219849
  786531
  813090
  630130
  630542
  813071
  897756
  872996
  812165
  908797
  590546
  815473
GH10+CBM1
  834243
  599625
  777443
  780138
  811840
  781684
  780136
  796965
  312248
  837133
  781016
  281580
  826834
GH10+CBM13
  632808
  825153
  827591
  826247
  596719
  829668
  636153
  312309
GH10+CBM29
  791766
  813341
GH10+CBM29+CBM29+CBM29
  578143
  777725
  831358
GH10+CBM29+CBM29+CBM29+CBM29
  775263
GH10+GH10
  52206
  841569
GH11
  81192
  539326
  654411
  820094
  487772
  821869
  825997
  865612
  669618
  587109
  834800
  39754
  740882
  830327
  825996
  830323
  773759
  897802
  852198
  823584
  897804
  740809
  825993
  834817
  897793
  852181
  517948
  811836
  830322
  521577
  820091
  789814
  782354
  830326
  823583
  794604
  654410
  629149
  833834
  631948
  780130
  626431
  830325
  820093
  821868
  834799
  830321
GH11+CBM1
  823576
  173329
  788477
  788482
  28318
  813000
  777644
  753311
  788052
  360749
  823580
  639552
  821929
  211528
  808652
  892354
  360777
  633701
  827979
  823577
  813361
GH11+GH10
  822943
  920308
GH11+GH11
  649734
  778745
  196013
  610570
  640910
  789492
  823060
  578719
  591600
GH11+GH11+CBM1
  632596
GH11+GH11+CE4
  781053
GH11+GH11+GH11+CE4
  775644
  631161
  808407
GH11+GH11+GH11+GH11+GH11
  775412
GH13
  815492
  820232
  638360
  546833
GH13+CBM26
  784259
GH13+CBM26+CBM25
  889663
  903027
GH13+GH133
  631470
  599806
GH16
  917595
  626305
  557858
  606967
  569758
  570496
  917596
  645701
  184763
  917598
  630131
  917593
  804508
  614137
  917594
GH18
  549688
  588780
  625228
  617330
  806125
  552004
  585592
  806225
  819285
GH20
  560256
  810895
GH24
  758943
GH25
  812081
  905392
GH26
  896987
  896993
  807530
  638954
GH26+CBM10
  599407
GH26+GH26
  650508
  855187
GH28
  810251
GH30
  891947
  890679
  916359
  593327
GH31
  811884
  86230
  749537
  673649
  826306
GH32
  884490
  884550
  884473
  884496
  884540
  884556
  884480
  884502
  884528
  576408
  884534
GH36
  580099
GH37
  668945
GH38
  780514
GH39+CBM13
  809523
  592671
  548831
  809746
  356462
  906514
GH43
  869808
  912759
  593357
  562373
  901840
  869813
  888450
  583008
  35491
  597948
  364244
  888447
  885909
  857622
  900103
  885767
  99190
  869804
  752219
  912761
  767214
  891591
  888438
GH43+CBM6
  634553
  650429
  824741
  810836
  902332
  782239
  885928
  388749
  821051
  885925
GH43+CBM6+CBM1
  585838
  782738
GH43+CBM6+CBM13
  782742
  823939
  892154
GH43+CBM6+GH43
  920991
GH43+CBM91+CBM13
  830206
GH43+CBM91+CBM22
  634781
GH43+GH43+GH43+GH43
  214246
GH45
  547251
  806124
  584316
  831870
  617072
  637232
  581262
  646203
  746388
  848882
  581266
  591479
  622043
  776773
  626300
  578365
  610130
  639381
  917351
GH45+CBM1
  621968
  756382
GH47
  634570
  556911
  772040
  797327
  573368
  793065
GH48
  785359
  580092
  824331
  832678
  818130
  820550
  900768
  832676
  780556
  644776
  851697
  835312
  886688
  777075
  781394
  321049
  788374
  831182
  586324
  644781
  626032
  820551
GH53
  611288
  826414
  604500
GH73
  792010
GH74
  617836
  575772
  577674
  901964
GH78
  919151
GH95
  851910
GH97
  619921
GH105
  639069
  592038
GH114
  536455
  781222
  599711
  614369
  893491
  608855
  647320
  581872
  551823
  639572
  599713
  653519
  639077
  823182
  637473
  862303
  639087
  614367
  628972
  485384
  638519
  492644
  631571
  812658
GH114+CBM18
  817812
GH115
  839747
  775721
  593333
  823856
  894808
  902431
  855157
  633513
  855167
GH124
  369281
GH141
  583210
GHnc
  847201
GT1
  904980
  545973
  645389
  890389
  820454
GT2
  808962
  814616
  785057
  573755
  531673
  642019
  813119
  823441
  81346
  752346
  800017
  553943
  820299
  655613
  777168
  584726
  785711
  593832
  655595
  791968
  577936
  791969
  655622
  553998
  823439
  837745
  531726
  559513
  550774
  549954
  537196
  584955
  530993
  855073
  652276
  734771
  883833
  616494
  808353
  666462
  785710
  887603
  820222
  841070
  386864
  798588
  594433
  531085
  656751
  869927
  550386
  883831
  539120
  631882
  661584
  553981
  555929
  792240
  905209
  781914
  553937
  791986
  655981
  655616
  751317
  918445
  618821
  577509
  597974
GT3
  645813
  391894
  808270
  631199
GT4
  899286
  908822
  572226
  547342
  85994
  783449
  640337
  594735
  181832
  779477
  617400
GT8
  893352
  795613
  743786
  515113
  809108
  637492
  514783
  505376
  913554
  896019
GT10
  553987
  888300
  60116
  28
  654397
GT15
  586455
GT17
  897283
  671060
  899003
  614647
  809537
  907084
  653642
  898131
  847428
  861505
GT20
  802866
  812515
  808246
  636464
  621054
  795595
  818184
GT22
  910541
  567293
  582110
  911868
  784963
  782348
GT24
  602190
GT31
  617341
GT32
  603293
  598571
  608691
GT33
  533971
GT34
  906623
  614360
  563282
  792238
  774286
  611551
  620786
  581271
  557313
GT35
  50765
  803807
GT39
  580576
  550056
  858576
  593016
  652581
  572895
  601549
  825097
  149319
  828759
  673394
  639987
  579494
GT41
  635337
  564909
GT50
  595465
GT58
  783256
GT66
  776741
GT71
  907581
  917833
  917167
  634500
  651045
  564998
  785131
  905671
  529876
  506265
  559171
  533385
  634061
  915616
  616587
GT71+GT71
  776851
GT76
  589067
GT101
  821248
  758094
  553920
  530987
  666459
GTnc
  800024
  580957
  622705
  500166
  511772
  515457
  535268
  616463
  846459
  837746
  619455
  792297
  807613
  815155
  619451
PL1
  840495
  341833
  864842
  920630
  854822
  539130
  779820
  304558
  915764
  899810
  613368
  782035
  601040
  824598
PL3
  807755
  616869
  860740
  655058
  807751
  807758
  820712
  616861
  576612
  774703
  774704
  820581
  774561
  616867
  774691
  860762
  733925
  269694
  807757
  616883
  860752
  655064
PL4
  657600
  855524
  792787
  751839
  632616
  781690
  778971
  675918
  647312
  781683
  664269
  852106
  804770
PL4+CBM1
  780724
PL4+CBM1+CE12
  831030
  816832
PL11
  919913
  363680
CE1+GH11
  781642
CE2
  884810
  617155
  911357
  472092
CE2+CE2
  5034
CE3
  909005
CE3+CBM1
  909541
CE4
  785163
  533196
  776790
  623696
  912130
  602399
  589588
  775560
  912119
  783770
  759783
  605699
  892854
  783365
  912111
  636496
  912102
  618942
  889443
  11503
  900796
  759781
  619465
  592253
  912117
  791041
  271899
  601540
  905418
  623694
  811487
  783771
  594700
  912105
  595643
  636480
  912127
  920485
  912113
  532886
  545661
  900798
  777484
  579609
  905419
  535945
  639746
  639748
  563322
  601528
  912123
  562967
  621280
  640870
  656934
  784296
  806182
  822616
  912786
  573187
  818792
  912108
  559777
CE4+CBM18+CBM18
  587085
CE4+CBM18+CBM18+CBM18+CBM18+CBM18
  187754
CE6
  781696
  648997
  919132
  126829
  334123
  871030
  868840
  616112
CE6+CBM1
  117885
  784121
  619087
  209608
CE6+CBM13
  370926
  829948
  900754
CE8
  801730
  807643
  616573
  591152
  577021
  583040
CE8+CBM1
  826868
  532437
  342977
  591495
  634216
  618368
  825103
  631151
  618370
CE12
  841554
CE15
  832415
  774602
  884287
  908199
  920002
  905081
CE18
  812291
CEnc
  356654
  116193
  650522
  829972
  786809
  783149
  828919
  632026
  777351
  870433
  630064
  869939
  889956
  641279
  567773
  590486
  610339
  591857
  610649
  831489
  913109
  866209
  799791
  671241
  656085
  863930
  885612
  863928
  606303
  631876
  1551
  591856
  895667
  786808
  536033
  794101
  533416
  610607
  662983
  811286
  816403
  792781
  866236
  903541
  807340
  904170
CEnc+CEnc
  587300
CBM1
  750181
  784416
  748249
  529092
  782137
  818198
  905435
  661474
  825822
  175071
  630868
  307897
  782140
  895468
  666659
  813192
  620329
  819839
  825184
  49524
  815127
  11072
  609547
  592424
  871183
  599754
  779306
  778786
  543143
  890633
  649784
  899156
  782146
  838775
  576519
  768732
  649777
  474149
  644069
  234514
  649781
CBM1+CBM1
  587914
  848592
  863495
  618847
  548671
  896225
CBM1+CBM1+CBM1
  787375
  825332
  779450
CBM1+CBM1+CBM1+CBM1
  779452
  547576
  774374
  622118
  779447
CBM1+CBM1+CBM1+CBM1+CBM1
  733023
  848612
CBM1+CBM1+CBM1+CBM1+CBM1+CBM1
  779461
  737113
  554362
  774373
CBM1+CBM1+CBM1+CBM1+CBM1+CBM1+CBM1+CBM1+CBM1
  733013
CBM1+CE12
  52035
  835082
  644306
  859476
  647213
CBM1+CE4
  774354
  785584
  600995
  591962
  594049
  600993
  633548
CBM1+GH43
  781084
CBM1+GH43+CBM61
  839578
  869777
CBM1+GH45
  812302
  815490
CBM1+GH6
  615493
  777515
  623251
  615510
  807323
  528794
  615503
  837159
  777532
  635007
CBM1+GH6+GH6
  626863
CBM1+GH6+GH6+GH6
  784092
CBM1+PL1
  649257
  650341
  649260
  584713
  743013
  818447
  788817
  788816
  647209
  788820
  649256
  818448
  787929
  853241
  817778
  854817
CBM1+PL1+PL1
  787934
CBM1+PL3
  736213
  650915
  775329
  382357
  582988
  580603
  107542
  382346
  592999
  107528
  58846
  775542
CBM10
  635073
  781855
  920371
CBM10+CBM10
  65594
  598766
  785371
  892336
CBM10+CBM10+CBM10
  857021
CBM10+CBM10+GH45
  777905
CBM10+GH45
  628616
  849067
  629388
  806715
  780252
CBM12
  747070
  906903
CBM13
  885624
  782539
  600407
  903490
CBM13+CBM13+CBM18+CBM18+CBM18
  790769
CBM13+CEnc
  640448
  807834
  828338
  774834
  818411
  596527
CBM13+GH39
  891062
  248348
CBM13+GH43
  896472
CBM13+GH95
  610688
CBM13+PL1+CBM13+CBM13
  809524
  632199
CBM18
  846690
  872731
  870409
  574291
  559268
  575216
  861885
  71013
  860238
  628885
  808692
  789954
  888422
  819848
  574482
  840569
  737747
  792279
  550685
  775000
  342188
  783965
  547965
  911401
  568709
  739220
  488114
  859851
  574431
  818060
  627458
  870323
  765682
  785358
  548771
  574131
  821250
  547886
  733528
  568884
  813785
  792988
  605141
  788293
  827971
  633687
  562923
  834776
  917898
  788189
  645864
  755055
  807693
  828096
  565423
  575014
  765624
  570656
  625333
  635579
  654826
  218482
  630941
  575066
  568894
  574533
  773368
  790706
  823304
  573103
  777861
  773201
  657693
  536249
  873003
  595534
  870074
  885511
  573836
  784101
  573916
  773986
  861310
  923180
  782978
  574512
  776018
  575209
  836400
  865061
  854933
  855096
  761549
  642174
  575232
  5126
  818058
  857401
  574665
  777862
  535221
  598628
  27171
  809655
  606855
  808693
  618033
  550756
  805352
  810089
  780800
  552786
  671391
  818605
  470528
  782845
  544246
  810213
  617103
  771324
  583601
  574400
  869662
  917903
CBM18+CBM18
  906842
  566189
  576073
  771803
  837395
  590469
  773168
  834747
  886783
  819193
  760747
  473039
  821240
  890388
  808341
  805043
  664434
  808907
  899892
  773985
  785451
  893179
  573690
  545968
  798258
  779419
  775101
  922368
  914245
  575243
  567931
  551518
  564421
  823271
  779471
  663269
  909801
  818817
  627052
  773367
  570471
  806839
  798874
  568929
  475265
  759887
  806998
  734100
  568899
  574612
  813369
CBM18+CBM18+CBM18
  572745
  849625
  804781
  641490
  859765
  868604
  791063
  199059
  856560
  773858
  779488
  600811
  871131
  852873
  861914
  620805
  773812
  789672
  852909
  775476
  847147
  899957
  788784
  790782
  849626
  72934
  784115
  631516
  646818
  910410
  857169
  861255
  604429
  773153
  915315
  602447
  772925
  636643
  773084
  857139
  863345
  861610
  309127
  653921
  790532
  790805
  651150
  847333
  606851
  858035
  790882
  852951
  862284
  765687
  868583
  633594
  124793
  654013
CBM18+CBM18+CBM18+CBM18
  888552
  651609
  563378
  820508
  771904
  774552
  531808
  788734
  818409
  638716
  822462
  216391
  887293
  843375
  863862
  629085
  789240
  807842
  595401
  788480
  550648
  872239
  782322
  633611
  617108
  848489
  558313
  616961
  774085
  863966
  843379
  564002
  787533
  869660
  784114
  811797
  779078
  785468
CBM18+CBM18+CBM18+CBM18+CBM18
  871168
  281918
  792997
  519574
  653893
  830935
  616534
  199087
  812094
  582096
  831290
  73352
  545152
  889034
  202442
  903175
CBM18+CBM18+CBM18+CBM18+CBM18+CBM18
  532575
  869689
  869665
  547527
  648839
  871143
  534119
  610439
CBM18+CBM18+CBM18+CBM18+CBM18+CBM18+CBM18
  888551
  639665
  775369
  556575
  871158
  869679
  621068
CBM18+CBM18+CBM18+CBM18+CBM18+CBM18+CBM18+CBM18
  560929
  580071
CBM18+CBM18+CBM18+CBM18+CBM18+CBM18+CBM18+CBM18+CBM18+CBM18
  646216
CBM18+CBM18+CBM18+CBM18+CBM18+CBM18+CBM18+CBM18+CE4
  790803
CBM18+CBM18+CBM18+CBM18+CBM18+CBM18+CE4
  789879
CBM18+CBM18+CBM18+CBM18+CBM18+CBM18+GH18
  853088
CBM18+CBM18+CBM18+CBM18+CBM18+CE4
  789281
CBM18+CBM18+CBM18+CBM18+CE4
  18249
CBM18+CBM18+CBM18+CE4
  905967
  651674
CBM18+CBM18+CBM18+GH18
  641176
  575826
  632152
CBM18+CBM18+CE4
  568977
  892464
  600394
CBM18+CE4
  894255
CBM18+CEnc
  820847
CBM18+GH18
  636895
  621575
  636894
  809708
CBM21
  829619
  555272
  896361
  585080
  585078
  603089
CBM25
  906111
CBM26+CBM25
  912897
CBM26+CBM26
  860447
CBM26+GH31
  915113
  86276
  906471
  86264
  86326
  914768
CBM29
  842502
CBM29+CBM1
  633688
  782191
CBM29+CBM1+CBM1
  788721
CBM29+CBM29
  627168
CBM29+CBM29+CBM29+CBM1
  785386
CBM32
  843903
  910627
  814041
  823457
  836810
  635805
CBM35
  613422
CBM35+GH26
  588928
  831726
  809929
  623524
  588923
  779839
  588926
CBM48
  897566
  883552
  645979
  825864
  888273
  558250
  764747
  809358
  758824
  890573
CBM48+GH13
  571898
  646914
  609352
  651633
  549220
CBM50+CBM50+CE4
  820269
  815813
CBM52
  656227
CBM52+CBM52+GH16
  811499
  629210
CBM52+GH16
  604934
CBM52+GH16+GH16+GH16
  754888
CBM52+GH64
  649839
  530209
  649841
  616742
CBM63
  644501
  572383
  649802
  584141
  832084
  641664
  817872
CBM87
  607282
  651984
CBM87+CE18
  561209
  824260
  599893
  799498
  829817
  579987
  642632
  570560
  631186
  568859
  549597
  789915
  638059
  885315
  886888
  636865
  551422
CBM87+CE18+CBM1+CBM1
  776054
  634282
CBMnc
  623737
  808149
CBMnc+CBMnc
  887304
CBMnc+GH124
  601942
  823696

This is Neocallimastix constans G3 v1.0 (Neocon1).